Solute transport > carrier-mediated transport > ZIP family > metal cation transporter (ZIP13)
Oryza sativa Japonica Group, MapMan bin assignment (MapMan store resource 541)

Identifier: 24.2.11.2
Parent bin: Solute transport > carrier-mediated transport > ZIP family

Genes assigned to this bin (1):
- LOC4338391 (putative zinc transporter At3g08650)
